# Aminoacyl-tRNA biosynthesis - Monodelphis domestica (gray short-tailed opossum)
KEGG pathway mdo00970
Organism: Monodelphis domestica (gray short-tailed opossum) (Eukaryotes > Animals > Mammals > Didelphimorphia)
Genes are placed on KEGG's reference pathway by orthology. The organism may not use every step.
Class: Genetic Information Processing > Translation

Reactions:
  L-Tyrosine => L-Tyrosyl-tRNA(Tyr). ATP + L-Tyrosine + tRNA(Tyr) <=> AMP + Diphosphate + L-Tyrosyl-tRNA(Tyr) (R02918, EC 6.1.1.1). Catalysed by tyrosyl-tRNA synthetase: YARS1 (100025987), YARS2 (100026880), 100027731.
  L-Alanine => L-Alanyl-tRNA. ATP + L-Alanine + tRNA(Ala) <=> AMP + Diphosphate + L-Alanyl-tRNA (R03038, EC 6.1.1.7). Catalysed by alanyl-tRNA synthetase: AARS1 (100011180), AARS2 (100013354).
  L-Arginine => L-Arginyl-tRNA(Arg). ATP + L-Arginine + tRNA(Arg) <=> AMP + Diphosphate + L-Arginyl-tRNA(Arg) (R03646, EC 6.1.1.19). Catalysed by arginyl-tRNA synthetase: RARS2 (100019290), 100026083, 100030898.
  L-Asparagine => L-Asparaginyl-tRNA(Asn). ATP + L-Asparagine + tRNA(Asn) <=> AMP + Diphosphate + L-Asparaginyl-tRNA(Asn) (R03648, EC 6.1.1.22). Catalysed by asparaginyl-tRNA synthetase: NARS1 (100016329), NARS2 (100027168).
  L-Asparaginyl-tRNA(Asn) => L-Aspartyl-tRNA(Asn). L-Asparaginyl-tRNA(Asn) + L-Glutamate + Orthophosphate + ADP <=> L-Aspartyl-tRNA(Asn) + L-Glutamine + ATP + H2O (R04212, EC 6.3.5.6). Catalysed by aspartyl-tRNA(Asn)/glutamyl-tRNA(Gln) amidotransferase subunit A: QRSL1 (100028467); aspartyl-tRNA(Asn)/glutamyl-tRNA(Gln) amidotransferase subunit B: GATB (100025263); aspartyl-tRNA(Asn)/glutamyl-tRNA(Gln) amidotransferase subunit C: GATC (100026091).
  L-Cysteine => L-Cysteinyl-tRNA(Cys). ATP + L-Cysteine + tRNA(Cys) <=> AMP + Diphosphate + L-Cysteinyl-tRNA(Cys) (R03650, EC 6.1.1.16). Catalysed by cysteinyl-tRNA synthetase: CARS1 (100015261), CARS2 (100619335).
  L-Glutamine => Glutaminyl-tRNA. ATP + L-Glutamine + tRNA(Gln) <=> AMP + Diphosphate + Glutaminyl-tRNA (R03652, EC 6.1.1.18). Catalysed by glutaminyl-tRNA synthetase: QARS1 (100020835).
  Glutaminyl-tRNA => L-Glutamyl-tRNA(Gln). Glutaminyl-tRNA + L-Glutamate + Orthophosphate + ADP <=> L-Glutamyl-tRNA(Gln) + L-Glutamine + ATP + H2O (R03905, EC 6.3.5.7). Catalysed by aspartyl-tRNA(Asn)/glutamyl-tRNA(Gln) amidotransferase subunit A: QRSL1; aspartyl-tRNA(Asn)/glutamyl-tRNA(Gln) amidotransferase subunit B: GATB; aspartyl-tRNA(Asn)/glutamyl-tRNA(Gln) amidotransferase subunit C: GATC.
  Glycine => Glycyl-tRNA(Gly). ATP + Glycine + tRNA(Gly) <=> AMP + Diphosphate + Glycyl-tRNA(Gly) (R03654, EC 6.1.1.14). Catalysed by glycyl-tRNA synthetase: GARS1 (100021518).
  L-Histidine => L-Histidyl-tRNA(His). ATP + L-Histidine + tRNA(His) <=> AMP + Diphosphate + L-Histidyl-tRNA(His) (R03655, EC 6.1.1.21). Catalysed by histidyl-tRNA synthetase: HARS1 (100026449), HARS2 (100026483).
  L-Isoleucine => L-Isoleucyl-tRNA(Ile). ATP + L-Isoleucine + tRNA(Ile) <=> AMP + Diphosphate + L-Isoleucyl-tRNA(Ile) (R03656, EC 6.1.1.5). Catalysed by isoleucyl-tRNA synthetase: IARS2 (100024337), IARS1 (100029867).
  L-Leucine => L-Leucyl-tRNA. ATP + L-Leucine + tRNA(Leu) <=> AMP + Diphosphate + L-Leucyl-tRNA (R03657, EC 6.1.1.4). Catalysed by leucyl-tRNA synthetase: LARS1 (100028509), LARS2 (100029820).
  L-Lysine => L-Lysyl-tRNA. ATP + L-Lysine + tRNA(Lys) <=> AMP + Diphosphate + L-Lysyl-tRNA (R03658, EC 6.1.1.6). Catalysed by lysyl-tRNA synthetase, class II: 100029003, KARS (100029118).
  L-Methionine => L-Methionyl-tRNA. ATP + L-Methionine + tRNA(Met) <=> AMP + Diphosphate + L-Methionyl-tRNA (R03659, EC 6.1.1.10). Catalysed by methionyl-tRNA synthetase: MARS2 (100029705).
  L-Methionyl-tRNA + 10-Formyltetrahydrofolate <=> Tetrahydrofolate + N-Formylmethionyl-tRNA (R03940, EC 2.1.2.9). Catalysed by methionyl-tRNA formyltransferase: MTFMT (100023899).
  L-Phenylalanine => L-Phenylalanyl-tRNA(Phe). ATP + L-Phenylalanine + tRNA(Phe) <=> AMP + Diphosphate + L-Phenylalanyl-tRNA(Phe) (R03660, EC 6.1.1.20). Catalysed by phenylalanyl-tRNA synthetase alpha chain: FARSA (100027432), FARS2 (100028212); phenylalanyl-tRNA synthetase beta chain: FARSB (100015798).
  L-Proline => L-Prolyl-tRNA(Pro). ATP + L-Proline + tRNA(Pro) <=> AMP + Diphosphate + L-Prolyl-tRNA(Pro) (R03661, EC 6.1.1.15). Catalysed by prolyl-tRNA synthetase: PARS2 (100032507); bifunctional glutamyl/prolyl-tRNA synthetase: EPRS1 (100017727).
  L-Serine => L-Seryl-tRNA(Ser). ATP + L-Serine + tRNA(Ser) <=> AMP + Diphosphate + L-Seryl-tRNA(Ser) (R03662, EC 6.1.1.11). Catalysed by seryl-tRNA synthetase: SARS1 (100029990), SARS2 (100619616).
  L-Threonine => L-Threonyl-tRNA(Thr). ATP + L-Threonine + tRNA(Thr) <=> AMP + Diphosphate + L-Threonyl-tRNA(Thr) (R03663, EC 6.1.1.3). Catalysed by threonyl-tRNA synthetase: TARS2 (100017092), TARS3 (100021039), TARS1 (100021284).
  L-Tryptophan => L-Tryptophanyl-tRNA(Trp). ATP + L-Tryptophan + tRNA(Trp) <=> AMP + Diphosphate + L-Tryptophanyl-tRNA(Trp) (R03664, EC 6.1.1.2). Catalysed by tryptophanyl-tRNA synthetase: WARS2 (100012545), WARS1 (100018040).
  L-Valine => L-Valyl-tRNA(Val). ATP + L-Valine + tRNA(Val) <=> AMP + Diphosphate + L-Valyl-tRNA(Val) (R03665, EC 6.1.1.9). Catalysed by valyl-tRNA synthetase: VARS1 (100023525), VARS2 (100024455).
  L-Aspartate => L-Aspartyl-tRNA(Asp). tRNA(Asp) + L-Aspartate + ATP <=> L-Aspartyl-tRNA(Asp) + Diphosphate + AMP (R05577, EC 6.1.1.12). Catalysed by aspartyl-tRNA synthetase: DARS2 (100021040); aspartyl-tRNA synthetase: DARS1 (100016552).
  L-Glutamate => L-Glutamyl-tRNA(Glu). tRNA(Glu) + L-Glutamate + ATP <=> L-Glutamyl-tRNA(Glu) + Diphosphate + AMP (R05578, EC 6.1.1.17). Catalysed by glutamyl-tRNA synthetase: EARS2 (100617355); bifunctional glutamyl/prolyl-tRNA synthetase: EPRS1.
  L-Serine => L-Seryl-tRNA(Sec). ATP + L-Serine + tRNA(Sec) <=> AMP + Diphosphate + L-Seryl-tRNA(Sec) (R08218, EC 6.1.1.11). Catalysed by seryl-tRNA synthetase: SARS1, SARS2.
  L-Seryl-tRNA(Sec) => O-Phosphoseryl-tRNA(Sec). L-Seryl-tRNA(Sec) + ATP <=> O-Phosphoseryl-tRNA(Sec) + ADP (R08223, EC 2.7.1.164). Catalysed by O-phosphoseryl-tRNA(Sec) kinase: PSTK (100025338).
  O-Phosphoseryl-tRNA(Sec) => L-Selenocysteinyl-tRNA(Sec). O-Phosphoseryl-tRNA(Sec) + Selenophosphoric acid + H2O <=> L-Selenocysteinyl-tRNA(Sec) + 2 Orthophosphate (R08224, EC 2.9.1.2). Catalysed by O-phospho-L-seryl-tRNASec:L-selenocysteinyl-tRNA synthase: SEPSECS (100011061).

Other genes on the map:
  tRNA-Ala: tRNA-Ala [K14218]
  tRNA-Arg: tRNA-Arg [K14219]
  tRNA-Asn: tRNA-Asn [K14220]
  tRNA-Asp: tRNA-Asp [K14221]
  tRNA-Cys: tRNA-Cys [K14222]
  tRNA-Gln: tRNA-Gln [K14223]
  tRNA-Glu: tRNA-Glu [K14224]
  tRNA-Gly: tRNA-Gly [K14225]
  tRNA-His: tRNA-His [K14226]
  tRNA-Ile: tRNA-Ile [K14227]
  tRNA-Leu-1: tRNA-Leu [K14228]
  tRNA-Leu-2: tRNA-Leu [K14228]
  tRNA-Met: tRNA-Met [K14230]
  tRNA-Phe: tRNA-Phe [K14231]
  tRNA-Pro: tRNA-Pro [K14232]
  tRNA-Ser-1: tRNA-Ser [K14233]
  tRNA-Ser-2: tRNA-Ser [K14233]
  tRNA-Thr: tRNA-Thr [K14234]
  tRNA-Trp: tRNA-Trp [K14235]
  tRNA-Tyr: tRNA-Tyr [K14236]
  tRNA-Val: tRNA-Val [K14237]

Compounds on the reference map, across all species:
L-Glutamate; Glycine; L-Alanine; L-Lysine; L-Aspartate; L-Arginine; L-Glutamine; L-Serine; L-Methionine; L-Tryptophan; L-Phenylalanine; L-Tyrosine; L-Cysteine; Tetrahydrofolate; L-Leucine; L-Histidine; L-Proline; L-Asparagine; L-Valine; L-Threonine; 10-Formyltetrahydrofolate; L-Isoleucine; L-Alanyl-tRNA; O-Phospho-L-serine; L-Lysyl-tRNA; L-Leucyl-tRNA; L-Arginyl-tRNA(Arg); Glutaminyl-tRNA; Glycyl-tRNA(Gly); L-Methionyl-tRNA; L-Seryl-tRNA(Ser); L-Valyl-tRNA(Val); L-Prolyl-tRNA(Pro); L-Tyrosyl-tRNA(Tyr); L-Aspartyl-tRNA(Asp); L-Glutamyl-tRNA(Glu); L-Histidyl-tRNA(His); L-Threonyl-tRNA(Thr); L-Cysteinyl-tRNA(Cys); L-Isoleucyl-tRNA(Ile); N-Formylmethionyl-tRNA; L-Asparaginyl-tRNA(Asn); L-Phenylalanyl-tRNA(Phe); L-Tryptophanyl-tRNA(Trp); L-Glutamyl-tRNA(Gln); L-Aspartyl-tRNA(Asn); L-Seryl-tRNA(Sec); L-Selenocysteinyl-tRNA(Sec); L-Pyrrolysine; O-Phosphoseryl-tRNA(Sec); O-Phosphoseryl-tRNA(Cys); L-Pyrrolysyl-tRNA(Pyl)

Related pathways:
  Alanine, aspartate and glutamate metabolism; Glycine, serine and threonine metabolism; Cysteine and methionine metabolism; Valine, leucine and isoleucine biosynthesis; Arginine and proline metabolism; Histidine metabolism; Tryptophan metabolism; Phenylalanine, tyrosine and tryptophan biosynthesis
